Regulon: Zpz_sc01918.1.g00050.1.am.mk targets (part 2 of 17)
Species: Zoysia pacifica
Database: PlantRegMap

Genes with the motif in their promoter, continued:
Zpz_sc00027.1.g00530.1.sm.mkhc Zpz_sc00778.1.g00140.1.sm.mkhc Zpz_sc04909.1.g00020.1.sm.mk Zpz_sc05438.1.g00020.1.am.mk Zpz_sc05060.1.g00030.1.sm.mkhc Zpz_sc00841.1.g00240.1.sm.mkhc Zpz_sc02010.1.g00070.1.sm.mk Zpz_sc00145.1.g00040.1.sm.mk Zpz_sc00979.1.g00110.1.sm.mk Zpz_sc01511.1.g00030.1.am.mk Zpz_sc02776.1.g00020.1.am.mk Zpz_sc00398.1.g00350.1.sm.mkhc Zpz_sc01513.1.g00060.1.am.mk Zpz_sc00220.1.g00340.1.am.mk Zpz_sc00374.1.g00110.1.am.mk Zpz_sc03583.1.g00010.1.am.mk Zpz_sc00460.1.g00040.1.am.mk Zpz_sc02817.1.g00010.1.sm.mkhc Zpz_sc00304.1.g00060.1.sm.mk Zpz_sc04835.1.g00020.1.sm.mk Zpz_sc04811.1.g00020.1.sm.mk Zpz_sc01870.1.g00090.1.sm.mkhc Zpz_sc00491.1.g00330.1.sm.mkhc Zpz_sc04136.1.g00060.1.sm.mk Zpz_sc03501.1.g00030.1.am.mk
Zpz_sc00074.1.g00270.1.sm.mk Zpz_sc00814.1.g00060.1.sm.mkhc Zpz_sc03903.1.g00010.1.am.mk Zpz_sc00177.1.g00190.1.am.mk Zpz_sc02257.1.g00080.1.sm.mkhc Zpz_sc06031.1.g00020.1.am.mk Zpz_sc03023.1.g00030.1.am.mk Zpz_sc03403.1.g00030.1.am.mk Zpz_sc00063.1.g00390.1.am.mk Zpz_sc00664.1.g00100.1.sm.mkhc Zpz_sc00267.1.g00380.1.am.mkhc Zpz_sc00851.1.g00300.1.sm.mkhc Zpz_sc01225.1.g00070.1.sm.mkhc Zpz_sc00725.1.g00180.1.am.mk Zpz_sc00165.1.g00170.1.am.mk Zpz_sc00588.1.g00300.1.am.mk Zpz_sc01432.1.g00090.1.sm.mk Zpz_sc01218.1.g00220.1.am.mkhc Zpz_sc00049.1.g00250.1.am.mk Zpz_sc04913.1.g00040.1.sm.mkhc Zpz_sc01216.1.g00170.1.sm.mk Zpz_sc00669.1.g00050.1.es.mkhc Zpz_sc00048.1.g00220.1.am.mk Zpz_sc00892.1.g00170.1.sm.mkhc Zpz_sc00355.1.g00320.1.sm.mkhc
Zpz_sc03416.1.g00080.1.sm.mkhc Zpz_sc01172.1.g00120.1.am.mkhc Zpz_sc00369.1.g00140.1.sm.mk Zpz_sc03033.1.g00010.1.sm.mk Zpz_sc00755.1.g00030.1.am.mk Zpz_sc00064.1.g00390.1.am.mkhc Zpz_sc00632.1.g00070.1.am.mk Zpz_sc01254.1.g00050.1.sm.mk Zpz_sc01417.1.g00060.1.am.mk Zpz_sc02896.1.g00060.1.sm.mkhc Zpz_sc00403.1.g00190.1.am.mk Zpz_sc01042.1.g00070.1.sm.mk Zpz_sc00060.1.g00630.1.sm.mkhc Zpz_sc00045.1.g00620.1.sm.mkhc Zpz_sc04567.1.g00040.1.sm.mk Zpz_sc03175.1.g00030.1.sm.mkhc Zpz_sc04543.1.g00020.1.am.mk Zpz_sc02325.1.g00070.1.am.mk Zpz_sc00053.1.g00470.1.am.mkhc Zpz_sc01009.1.g00010.1.sm.mk Zpz_sc01339.1.g00190.1.am.mk Zpz_sc03229.1.g00080.1.am.mkhc Zpz_sc02874.1.g00080.1.am.mk Zpz_sc00187.1.g00140.1.am.mk Zpz_sc00057.1.g00140.1.am.mk
Zpz_sc03703.1.g00030.1.sm.mkhc Zpz_sc00153.1.g00200.1.sm.mk Zpz_sc00055.1.g00250.1.am.mk Zpz_sc10201.1.g00010.1.am.mk Zpz_sc00096.1.g00030.1.am.mkhc Zpz_sc00017.1.g00630.1.am.mkhc Zpz_sc05160.1.g00010.1.am.mk Zpz_sc00092.1.g00060.1.sm.mkhc Zpz_sc00277.1.g00260.1.sm.mkhc Zpz_sc00466.1.g00400.1.sm.mkhc Zpz_sc00081.1.g00040.1.am.mk Zpz_sc02112.1.g00160.1.sm.mkhc Zpz_sc00096.1.g00100.1.sm.mk Zpz_sc00811.1.g00300.1.sm.mkhc Zpz_sc03722.1.g00010.1.am.mk Zpz_sc00260.1.g00040.1.sm.mk Zpz_sc01703.1.g00090.1.sm.mkhc Zpz_sc05715.1.g00030.1.am.mk Zpz_sc00206.1.g00390.1.am.mk Zpz_sc01027.1.g00120.1.sm.mkhc Zpz_sc00282.1.g00530.1.am.mk Zpz_sc01708.1.g00140.1.sm.mk Zpz_sc01715.1.g00030.1.sm.mkhc Zpz_sc00410.1.g00380.1.am.mk Zpz_sc00031.1.g00770.1.sm.mk
Zpz_sc01357.1.g00020.1.am.mkhc Zpz_sc01314.1.g00200.1.sm.mk Zpz_sc02405.1.g00130.1.sm.mk Zpz_sc08709.1.g00010.1.am.mk Zpz_sc06659.1.g00010.1.sm.mk Zpz_sc00702.1.g00100.1.am.mk Zpz_sc03481.1.g00050.1.sm.mk Zpz_sc02735.1.g00030.1.sm.mk Zpz_sc00372.1.g00190.1.sm.mkhc Zpz_sc02080.1.g00080.1.sm.mk Zpz_sc01105.1.g00120.1.sm.mkhc Zpz_sc01313.1.g00100.1.am.mk Zpz_sc01082.1.g00110.1.am.mk Zpz_sc00019.1.g00580.1.sm.mkhc Zpz_sc02241.1.g00040.1.sm.mk Zpz_sc00336.1.g00130.1.sm.mk Zpz_sc00027.1.g00860.1.am.mk Zpz_sc00349.1.g00010.1.am.mkhc Zpz_sc02195.1.g00010.1.am.mk Zpz_sc00632.1.g00190.1.sm.mk Zpz_sc00707.1.g00100.1.am.mk Zpz_sc00096.1.g00200.1.sm.mkhc Zpz_sc02342.1.g00010.1.sm.mkhc Zpz_sc00237.1.g00560.1.am.mk Zpz_sc00056.1.g00130.1.am.mk
Zpz_sc02838.1.g00030.1.am.mk Zpz_sc00695.1.g00290.1.am.mk Zpz_sc02895.1.g00070.1.sm.mk Zpz_sc00933.1.g00230.1.am.mk Zpz_sc01305.1.g00100.1.am.mk Zpz_sc04504.1.g00010.1.am.mk Zpz_sc05302.1.g00010.1.sm.mk Zpz_sc02773.1.g00020.1.am.mk Zpz_sc00481.1.g00360.1.am.mk Zpz_sc00298.1.g00190.1.am.mk Zpz_sc00687.1.g00290.1.am.mkhc Zpz_sc00589.1.g00080.1.am.mk Zpz_sc00680.1.g00050.1.am.mk Zpz_sc03825.1.g00040.1.sm.mkhc Zpz_sc00071.1.g00120.1.am.mk Zpz_sc00050.1.g00960.1.am.mk Zpz_sc09177.1.g00010.1.am.mk Zpz_sc00622.1.g00120.1.sm.mk Zpz_sc02593.1.g00100.1.sm.mk Zpz_sc02649.1.g00030.1.sm.mkhc Zpz_sc00052.1.g00200.1.sm.mk Zpz_sc00090.1.g00290.1.sm.mk Zpz_sc02298.1.g00100.1.sm.mk Zpz_sc00844.1.g00170.1.sm.mkhc Zpz_sc01829.1.g00060.1.sm.mk
Zpz_sc00907.1.g00310.1.sm.mk Zpz_sc00252.1.g00080.1.sm.mkhc Zpz_sc00727.1.g00100.1.sm.mk Zpz_sc02970.1.g00020.1.sm.mkhc Zpz_sc00486.1.g00190.1.am.mk Zpz_sc04059.1.g00030.1.sm.mk Zpz_sc01880.1.g00050.1.am.mk Zpz_sc01610.1.g00030.1.sm.mkhc Zpz_sc00169.1.g00180.1.am.mkhc Zpz_sc01081.1.g00090.1.sm.mk Zpz_sc03174.1.g00050.1.sm.mk Zpz_sc01647.1.g00190.1.sm.mkhc Zpz_sc05808.1.g00040.1.am.mk Zpz_sc01403.1.g00020.1.sm.mkhc Zpz_sc01165.1.g00180.1.am.mkhc Zpz_sc03273.1.g00040.1.am.mk Zpz_sc05103.1.g00010.1.am.mk Zpz_sc00911.1.g00200.1.am.mk Zpz_sc02796.1.g00120.1.sm.mk Zpz_sc02155.1.g00150.1.sm.mkhc Zpz_sc00339.1.g00080.1.am.mk Zpz_sc00311.1.g00370.1.sm.mkhc Zpz_sc00279.1.g00180.1.sm.mk Zpz_sc01633.1.g00180.1.sm.mkhc Zpz_sc00880.1.g00100.1.sm.mkhc
Zpz_sc00529.1.g00170.1.am.mk Zpz_sc01110.1.g00050.1.sm.mkhc Zpz_sc02243.1.g00090.1.am.mk Zpz_sc00868.1.g00250.1.sm.mkhc Zpz_sc03512.1.g00020.1.sm.mk Zpz_sc00121.1.g00340.1.sm.mk Zpz_sc00304.1.g00020.1.sm.mkhc Zpz_sc02834.1.g00020.1.sm.mkhc Zpz_sc01969.1.g00050.1.sm.mkhc Zpz_sc00019.1.g00370.1.am.mk Zpz_sc01331.1.g00160.1.sm.mkhc Zpz_sc04541.1.g00010.1.am.mk Zpz_sc03783.1.g00040.1.am.mkhc Zpz_sc02609.1.g00050.1.sm.mk Zpz_sc01650.1.g00060.1.am.mk Zpz_sc02973.1.g00070.1.sm.mk Zpz_sc00514.1.g00250.1.am.mk Zpz_sc02947.1.g00030.1.sm.mk Zpz_sc04512.1.g00040.1.am.mk Zpz_sc00364.1.g00170.1.sm.mkhc Zpz_sc03777.1.g00010.1.sm.mk Zpz_sc00227.1.g00080.1.am.mk Zpz_sc01748.1.g00060.1.sm.mkhc Zpz_sc01230.1.g00210.1.am.mk Zpz_sc00372.1.g00120.1.sm.mkhc
Zpz_sc00774.1.g00260.1.sm.mkhc Zpz_sc00268.1.g00110.1.am.mk Zpz_sc00119.1.g00180.1.am.mk Zpz_sc01005.1.g00200.1.sm.mkhc Zpz_sc01038.1.g00130.1.sm.mkhc Zpz_sc02563.1.g00110.1.am.mk Zpz_sc03929.1.g00030.1.sm.mk Zpz_sc00798.1.g00100.1.sm.mkhc Zpz_sc00145.1.g00090.1.sm.mk Zpz_sc01900.1.g00090.1.am.mk Zpz_sc05436.1.g00010.1.am.mk Zpz_sc00522.1.g00380.1.am.mk Zpz_sc00197.1.g00420.1.sm.mk Zpz_sc02716.1.g00030.1.sm.mk Zpz_sc00588.1.g00160.1.sm.mkhc Zpz_sc02389.1.g00010.1.am.mk Zpz_sc03332.1.g00050.1.am.mkhc Zpz_sc00033.1.g00270.1.am.mk Zpz_sc00638.1.g00210.1.am.mkhc Zpz_sc02349.1.g00080.1.sm.mkhc Zpz_sc00248.1.g00090.1.sm.mk Zpz_sc02236.1.g00090.1.am.mk Zpz_sc02028.1.g00070.1.am.mk Zpz_sc02069.1.g00140.1.am.mkhc Zpz_sc00796.1.g00060.1.sm.mk
Zpz_sc00999.1.g00030.1.sm.mk Zpz_sc00435.1.g00340.1.sm.mk Zpz_sc00769.1.g00170.1.sm.mkhc Zpz_sc00793.1.g00140.1.sm.mk Zpz_sc01028.1.g00020.1.sm.mkhc Zpz_sc00150.1.g00050.1.am.mk Zpz_sc00021.1.g00530.1.am.mk Zpz_sc01376.1.g00050.1.sm.mkhc Zpz_sc04633.1.g00050.1.sm.mk Zpz_sc00817.1.g00200.1.sm.mkhc Zpz_sc02712.1.g00040.1.am.mk Zpz_sc02095.1.g00160.1.am.mk Zpz_sc01740.1.g00080.1.am.mk Zpz_sc01766.1.g00010.1.am.mk Zpz_sc00029.1.g00350.1.am.mk Zpz_sc00012.1.g00890.1.am.mk Zpz_sc02715.1.g00010.1.am.mk Zpz_sc00186.1.g00240.1.sm.mkhc Zpz_sc00034.1.g00220.1.sm.mkhc Zpz_sc01750.1.g00020.1.sm.mk Zpz_sc01885.1.g00140.1.sm.mkhc Zpz_sc00443.1.g00160.1.sm.mkhc Zpz_sc00645.1.g00150.1.am.mk Zpz_sc00107.1.g00070.1.am.mk Zpz_sc00148.1.g00510.1.sm.mkhc
Zpz_sc00556.1.g00050.1.sm.mkhc Zpz_sc00035.1.g00280.1.sm.mk Zpz_sc02713.1.g00060.1.am.mk Zpz_sc00796.1.g00040.1.am.mkhc Zpz_sc04088.1.g00060.1.sm.mk Zpz_sc02163.1.g00030.1.am.mk Zpz_sc01122.1.g00130.1.am.mk Zpz_sc02285.1.g00140.1.sm.mkhc Zpz_sc01376.1.g00010.1.am.mk Zpz_sc01101.1.g00070.1.sm.mkhc Zpz_sc02431.1.g00140.1.sm.mk Zpz_sc00337.1.g00210.1.am.mk Zpz_sc04012.1.g00010.1.sm.mkhc Zpz_sc00246.1.g00230.1.am.mk Zpz_sc05065.1.g00010.1.sm.mk Zpz_sc03732.1.g00040.1.am.mk Zpz_sc02816.1.g00060.1.am.mk Zpz_sc01448.1.g00060.1.am.mkhc Zpz_sc00018.1.g00450.1.sm.mk Zpz_sc00077.1.g00760.1.sm.mkhc Zpz_sc00866.1.g00110.1.am.mkhc Zpz_sc00838.1.g00140.1.sm.mkhc Zpz_sc00655.1.g00050.1.am.mk Zpz_sc01531.1.g00030.1.am.mk Zpz_sc00844.1.g00130.1.am.mk
Zpz_sc01041.1.g00060.1.sm.mkhc Zpz_sc00966.1.g00280.1.sm.mkhc Zpz_sc00782.1.g00290.1.sm.mk Zpz_sc00062.1.g00510.1.am.mk Zpz_sc00282.1.g00220.1.sm.mkhc Zpz_sc00059.1.g00110.1.am.mk Zpz_sc00733.1.g00280.1.am.mk Zpz_sc01056.1.g00160.1.sm.mkhc Zpz_sc03130.1.g00010.1.am.mk Zpz_sc04151.1.g00020.1.sm.mk Zpz_sc00254.1.g00350.1.am.mk Zpz_sc00094.1.g00250.1.sm.mk Zpz_sc02354.1.g00020.1.sm.mk Zpz_sc02213.1.g00020.1.sm.mkhc Zpz_sc01430.1.g00120.1.am.mk Zpz_sc00137.1.g00380.1.sm.mk Zpz_sc00040.1.g00660.1.am.mk Zpz_sc00069.1.g00580.1.sm.mk Zpz_sc03148.1.g00030.1.sm.mkhc Zpz_sc00168.1.g00060.1.sm.mk Zpz_sc01084.1.g00120.1.sm.mkhc Zpz_sc00263.1.g00110.1.sm.mk Zpz_sc00814.1.g00160.1.am.mkhc Zpz_sc02953.1.g00040.1.sm.mkhc Zpz_sc03055.1.g00120.1.am.mk
Zpz_sc04216.1.g00030.1.am.mkhc Zpz_sc00839.1.g00030.1.sm.mkhc Zpz_sc02968.1.g00070.1.sm.mkhc Zpz_sc00652.1.g00080.1.sm.mkhc Zpz_sc00042.1.g00300.1.sm.mkhc Zpz_sc01383.1.g00100.1.sm.mk Zpz_sc05355.1.g00010.1.am.mk Zpz_sc00316.1.g00130.1.sm.mk Zpz_sc00421.1.g00400.1.sm.mkhc Zpz_sc00265.1.g00150.1.am.mk Zpz_sc00163.1.g00180.1.sm.mkhc Zpz_sc01458.1.g00170.1.sm.mk Zpz_sc01944.1.g00030.1.sm.mkhc Zpz_sc01122.1.g00120.1.am.mk Zpz_sc01060.1.g00030.1.sm.mkhc Zpz_sc01416.1.g00080.1.sm.mkhc Zpz_sc01434.1.g00040.1.sm.mk Zpz_sc00578.1.g00270.1.sm.mkhc Zpz_sc00777.1.g00170.1.am.mk Zpz_sc03168.1.g00020.1.am.mk Zpz_sc02896.1.g00010.1.am.mk Zpz_sc03106.1.g00020.1.sm.mkhc Zpz_sc01184.1.g00060.1.am.mkhc Zpz_sc00435.1.g00140.1.am.mk Zpz_sc01871.1.g00050.1.sm.mkhc
Zpz_sc01438.1.g00060.1.am.mk Zpz_sc02620.1.g00030.1.sm.mkhc Zpz_sc00315.1.g00330.1.sm.mkhc Zpz_sc01032.1.g00190.1.am.mk Zpz_sc00887.1.g00200.1.sm.mkhc Zpz_sc01224.1.g00160.1.am.mk Zpz_sc01275.1.g00070.1.am.mk Zpz_sc04528.1.g00020.1.sm.mk Zpz_sc01067.1.g00190.1.am.mk Zpz_sc00926.1.g00200.1.am.mk Zpz_sc05634.1.g00010.1.am.mkhc Zpz_sc01612.1.g00220.1.am.mk Zpz_sc00535.1.g00150.1.sm.mk Zpz_sc00096.1.g00610.1.sm.mkhc Zpz_sc03741.1.g00050.1.sm.mkhc Zpz_sc01056.1.g00070.1.sm.mkhc Zpz_sc00366.1.g00130.1.am.mk Zpz_sc02973.1.g00020.1.sm.mk Zpz_sc02780.1.g00010.1.sm.mk Zpz_sc00690.1.g00060.1.sm.mkhc Zpz_sc00022.1.g00990.1.sm.mkhc Zpz_sc00887.1.g00080.1.sm.mkhc Zpz_sc05361.1.g00010.1.am.mk Zpz_sc01745.1.g00100.1.am.mk Zpz_sc00029.1.g00640.1.am.mkhc
Zpz_sc02273.1.g00060.1.am.mk Zpz_sc01272.1.g00190.1.am.mk Zpz_sc01656.1.g00010.1.am.mk Zpz_sc00372.1.g00340.1.am.mk Zpz_sc01576.1.g00060.1.am.mk Zpz_sc03216.1.g00010.1.am.mk Zpz_sc00817.1.g00180.1.sm.mk Zpz_sc00179.1.g00030.1.am.mk Zpz_sc00008.1.g00080.1.am.mkhc Zpz_sc01884.1.g00160.1.am.mk Zpz_sc01047.1.g00160.1.sm.mkhc Zpz_sc01594.1.g00110.1.sm.mkhc Zpz_sc02664.1.g00060.1.am.mk Zpz_sc01745.1.g00160.1.sm.mkhc Zpz_sc00796.1.g00010.1.am.mk Zpz_sc00093.1.g00200.1.am.mk Zpz_sc00294.1.g00470.1.am.mk Zpz_sc07824.1.g00010.1.am.mk Zpz_sc01509.1.g00070.1.sm.mkhc Zpz_sc00158.1.g00620.1.sm.mkhc Zpz_sc00006.1.g00420.1.sm.mkhc Zpz_sc01018.1.g00020.1.am.mkhc Zpz_sc00587.1.g00180.1.am.mk Zpz_sc01032.1.g00100.1.sm.mk Zpz_sc00562.1.g00130.1.am.mk
Zpz_sc00101.1.g00110.1.am.mk Zpz_sc01847.1.g00150.1.am.mk Zpz_sc09020.1.g00010.1.am.mk Zpz_sc00277.1.g00100.1.sm.mkhc Zpz_sc00861.1.g00170.1.am.mk Zpz_sc02149.1.g00010.1.sm.mkhc Zpz_sc00712.1.g00230.1.sm.mkhc Zpz_sc00241.1.g00190.1.am.mk Zpz_sc10118.1.g00010.1.am.mk Zpz_sc00109.1.g00240.1.am.mk Zpz_sc01507.1.g00040.1.sm.mkhc Zpz_sc00483.1.g00330.1.am.mkhc Zpz_sc01559.1.g00240.1.am.mk Zpz_sc00311.1.g00150.1.am.mkhc Zpz_sc00165.1.g00260.1.am.mkhc Zpz_sc00546.1.g00270.1.sm.mkhc Zpz_sc03791.1.g00050.1.am.mk Zpz_sc01507.1.g00060.1.sm.mk Zpz_sc03425.1.g00090.1.sm.mkhc Zpz_sc03101.1.g00020.1.sm.mk Zpz_sc03253.1.g00050.1.sm.mkhc Zpz_sc00014.1.g00700.1.sm.mkhc Zpz_sc04299.1.g00060.1.es.mkhc Zpz_sc03765.1.g00030.1.am.mk Zpz_sc01249.1.g00160.1.am.mk
Zpz_sc00837.1.g00050.1.sm.mk Zpz_sc01827.1.g00160.1.am.mk Zpz_sc01118.1.g00140.1.sm.mk Zpz_sc00579.1.g00400.1.sm.mk Zpz_sc02667.1.g00010.1.am.mk Zpz_sc06121.1.g00020.1.am.mk Zpz_sc01090.1.g00130.1.sm.mkhc Zpz_sc03148.1.g00010.1.sm.mk Zpz_sc00004.1.g01350.1.am.mk Zpz_sc00856.1.g00260.1.am.mk Zpz_sc01393.1.g00080.1.sm.mkhc Zpz_sc02363.1.g00070.1.am.mk Zpz_sc00148.1.g00540.1.sm.mk Zpz_sc01392.1.g00060.1.sm.mkhc Zpz_sc00237.1.g00210.1.am.mk Zpz_sc00588.1.g00260.1.sm.mk Zpz_sc04400.1.g00030.1.am.mk Zpz_sc00697.1.g00040.1.sm.mk Zpz_sc03021.1.g00050.1.sm.mk Zpz_sc03492.1.g00020.1.sm.mkhc Zpz_sc00216.1.g00090.1.am.mk Zpz_sc03223.1.g00050.1.sm.mkhc Zpz_sc00058.1.g00110.1.sm.mkhc Zpz_sc04037.1.g00040.1.sm.mk Zpz_sc00016.1.g00180.1.am.mkhc
Zpz_sc04145.1.g00010.1.sm.mk Zpz_sc01188.1.g00130.1.sm.mkhc Zpz_sc00563.1.g00360.1.am.mk Zpz_sc01068.1.g00140.1.sm.mkhc Zpz_sc00135.1.g00200.1.am.mk Zpz_sc00137.1.g00120.1.sm.mk Zpz_sc01559.1.g00040.1.sm.mkhc Zpz_sc00446.1.g00130.1.sm.mkhc Zpz_sc04503.1.g00010.1.am.mk Zpz_sc02561.1.g00050.1.sm.mk Zpz_sc00358.1.g00010.1.am.mk Zpz_sc00108.1.g00600.1.am.mk Zpz_sc00029.1.g00250.1.sm.mkhc Zpz_sc00218.1.g00220.1.sm.mkhc Zpz_sc00526.1.g00250.1.am.mk Zpz_sc00198.1.g00100.1.sm.mk Zpz_sc01179.1.g00070.1.sm.mkhc Zpz_sc03735.1.g00010.1.sm.mk Zpz_sc03098.1.g00010.1.am.mk Zpz_sc00649.1.g00140.1.am.mk Zpz_sc01245.1.g00150.1.sm.mkhc Zpz_sc00292.1.g00350.1.sm.mk Zpz_sc00050.1.g00370.1.sm.mkhc Zpz_sc00894.1.g00180.1.sm.mk Zpz_sc00495.1.g00110.1.am.mk
Zpz_sc00046.1.g01030.1.sm.mkhc Zpz_sc04961.1.g00010.1.am.mk Zpz_sc05201.1.g00010.1.sm.mk Zpz_sc00186.1.g00090.1.am.mk Zpz_sc00039.1.g00840.1.sm.mk Zpz_sc00063.1.g00470.1.sm.mkhc Zpz_sc00055.1.g00430.1.sm.mk Zpz_sc00835.1.g00250.1.sm.mkhc Zpz_sc00174.1.g00550.1.sm.mk Zpz_sc00050.1.g00650.1.sm.mk Zpz_sc00686.1.g00240.1.sm.mkhc Zpz_sc00539.1.g00040.1.am.mk Zpz_sc03569.1.g00030.1.am.mk Zpz_sc00525.1.g00100.1.sm.mkhc Zpz_sc01443.1.g00130.1.sm.mk Zpz_sc00034.1.g00340.1.am.mk Zpz_sc01543.1.g00050.1.sm.mk Zpz_sc03625.1.g00040.1.am.mkhc Zpz_sc03263.1.g00070.1.sm.mkhc Zpz_sc01555.1.g00050.1.sm.mkhc Zpz_sc00339.1.g00050.1.sm.mk Zpz_sc06018.1.g00030.1.am.mk Zpz_sc03442.1.g00020.1.am.mk Zpz_sc00944.1.g00060.1.sm.mkhc Zpz_sc02254.1.g00080.1.am.mkhc
Zpz_sc00404.1.g00120.1.sm.mk Zpz_sc03883.1.g00050.1.sm.mk Zpz_sc00501.1.g00300.1.am.mk Zpz_sc00971.1.g00010.1.am.mk Zpz_sc05356.1.g00030.1.sm.mk Zpz_sc01494.1.g00070.1.am.mk Zpz_sc05951.1.g00010.1.am.mk Zpz_sc00055.1.g00840.1.sm.mk Zpz_sc05315.1.g00030.1.am.mk Zpz_sc00787.1.g00070.1.am.mkhc Zpz_sc02955.1.g00070.1.sm.mkhc Zpz_sc00866.1.g00140.1.sm.mkhc Zpz_sc00006.1.g00490.1.am.mk Zpz_sc01260.1.g00010.1.am.mk Zpz_sc02843.1.g00070.1.sm.mk Zpz_sc00287.1.g00230.1.am.mk Zpz_sc00996.1.g00100.1.am.mkhc Zpz_sc03994.1.g00030.1.sm.mkhc Zpz_sc01516.1.g00220.1.am.mk Zpz_sc01547.1.g00190.1.am.mk Zpz_sc03192.1.g00010.1.am.mk Zpz_sc00919.1.g00090.1.am.mk Zpz_sc06683.1.g00010.1.am.mkhc Zpz_sc00362.1.g00210.1.sm.mkhc Zpz_sc00623.1.g00120.1.es.mkhc
Zpz_sc04040.1.g00040.1.sm.mk Zpz_sc00130.1.g00140.1.sm.mk Zpz_sc00899.1.g00200.1.sm.mkhc Zpz_sc04499.1.g00010.1.am.mk Zpz_sc00730.1.g00130.1.sm.mk Zpz_sc02663.1.g00070.1.am.mk Zpz_sc02213.1.g00030.1.am.mk Zpz_sc01871.1.g00070.1.sm.mkhc Zpz_sc03103.1.g00080.1.sm.mkhc Zpz_sc00037.1.g00410.1.sm.mk Zpz_sc00012.1.g00360.1.sm.mk Zpz_sc02199.1.g00030.1.sm.mkhc Zpz_sc02617.1.g00080.1.am.mk Zpz_sc02307.1.g00110.1.sm.mk Zpz_sc00079.1.g00330.1.sm.mkhc Zpz_sc01614.1.g00110.1.sm.mk Zpz_sc01313.1.g00050.1.sm.mkhc Zpz_sc01525.1.g00170.1.sm.mkhc Zpz_sc02336.1.g00100.1.sm.mk Zpz_sc01514.1.g00050.1.es.mkhc Zpz_sc02372.1.g00080.1.sm.mk Zpz_sc03693.1.g00020.1.am.mk Zpz_sc00435.1.g00150.1.am.mkhc Zpz_sc00590.1.g00170.1.es.mkhc Zpz_sc00389.1.g00110.1.am.mkhc
Zpz_sc00237.1.g00460.1.am.mk Zpz_sc00113.1.g00520.1.am.mk Zpz_sc03554.1.g00040.1.sm.mk Zpz_sc00598.1.g00150.1.sm.mk Zpz_sc03507.1.g00030.1.sm.mk Zpz_sc00039.1.g00760.1.sm.mk Zpz_sc00278.1.g00460.1.sm.mkhc Zpz_sc00024.1.g00500.1.sm.mk Zpz_sc02867.1.g00030.1.am.mk Zpz_sc00484.1.g00110.1.sm.mk Zpz_sc00378.1.g00210.1.am.mk Zpz_sc01802.1.g00010.1.sm.mk Zpz_sc00149.1.g00440.1.sm.mk Zpz_sc05681.1.g00020.1.am.mk Zpz_sc08642.1.g00010.1.sm.mk Zpz_sc03839.1.g00030.1.am.mk Zpz_sc00714.1.g00050.1.sm.mk Zpz_sc00183.1.g00070.1.am.mk Zpz_sc00017.1.g00660.1.am.mk Zpz_sc02204.1.g00020.1.sm.mkhc Zpz_sc00225.1.g00150.1.sm.mkhc Zpz_sc00004.1.g01710.1.am.mk Zpz_sc01154.1.g00200.1.am.mk Zpz_sc02140.1.g00040.1.sm.mk Zpz_sc02471.1.g00040.1.am.mk
Zpz_sc02777.1.g00070.1.sm.mkhc Zpz_sc00290.1.g00090.1.am.mk Zpz_sc01930.1.g00040.1.sm.mk Zpz_sc02052.1.g00090.1.sm.mk Zpz_sc00017.1.g01310.1.am.mk Zpz_sc01978.1.g00090.1.sm.mk Zpz_sc00927.1.g00120.1.am.mk Zpz_sc00461.1.g00130.1.sm.mkhc Zpz_sc01252.1.g00070.1.sm.mkhc Zpz_sc03960.1.g00040.1.sm.mk Zpz_sc01112.1.g00010.1.am.mk Zpz_sc00403.1.g00030.1.sm.mk Zpz_sc01572.1.g00120.1.am.mk Zpz_sc00902.1.g00030.1.sm.mk Zpz_sc01437.1.g00120.1.sm.mk Zpz_sc00533.1.g00070.1.sm.mk Zpz_sc00954.1.g00190.1.sm.mkhc Zpz_sc00332.1.g00010.1.sm.mkhc Zpz_sc03133.1.g00010.1.sm.mk Zpz_sc00433.1.g00310.1.am.mk Zpz_sc00259.1.g00240.1.sm.mk Zpz_sc00288.1.g00050.1.sm.mkhc Zpz_sc01498.1.g00110.1.sm.mk Zpz_sc00717.1.g00030.1.am.mk Zpz_sc00187.1.g00400.1.am.mk
Zpz_sc03879.1.g00030.1.am.mk Zpz_sc00094.1.g00240.1.am.mk Zpz_sc00293.1.g00200.1.am.mk Zpz_sc00764.1.g00070.1.sm.mkhc Zpz_sc01543.1.g00080.1.sm.mkhc Zpz_sc01176.1.g00090.1.sm.mk Zpz_sc00608.1.g00120.1.am.mk Zpz_sc01636.1.g00030.1.sm.mk Zpz_sc00064.1.g00220.1.am.mk Zpz_sc04621.1.g00020.1.sm.mkhc Zpz_sc02525.1.g00030.1.am.mk Zpz_sc00224.1.g00160.1.am.mk Zpz_sc03501.1.g00080.1.sm.mk Zpz_sc00595.1.g00330.1.sm.mk Zpz_sc00482.1.g00030.1.am.mk Zpz_sc02239.1.g00040.1.am.mk Zpz_sc00143.1.g00280.1.am.mkhc Zpz_sc01292.1.g00200.1.sm.mk Zpz_sc00083.1.g00260.1.sm.mk Zpz_sc00121.1.g00270.1.am.mk Zpz_sc03852.1.g00060.1.am.mk Zpz_sc00174.1.g00010.1.sm.mk Zpz_sc01736.1.g00150.1.sm.mkhc Zpz_sc00724.1.g00030.1.am.mk Zpz_sc00313.1.g00050.1.am.mkhc
Zpz_sc00470.1.g00330.1.am.mkhc Zpz_sc00312.1.g00110.1.am.mk Zpz_sc03048.1.g00010.1.sm.mk Zpz_sc01089.1.g00080.1.sm.mk Zpz_sc01092.1.g00100.1.sm.mk Zpz_sc01752.1.g00010.1.sm.mk Zpz_sc01055.1.g00180.1.am.mkhc Zpz_sc00517.1.g00010.1.sm.mkhc Zpz_sc00523.1.g00090.1.sm.mkhc Zpz_sc00124.1.g00680.1.sm.mkhc Zpz_sc04589.1.g00010.1.sm.mkhc Zpz_sc00119.1.g00300.1.sm.mkhc Zpz_sc00418.1.g00110.1.sm.mkhc Zpz_sc04446.1.g00020.1.am.mk Zpz_sc01725.1.g00030.1.am.mk Zpz_sc00511.1.g00330.1.es.mkhc Zpz_sc00088.1.g00560.1.sm.mkhc Zpz_sc01153.1.g00050.1.sm.mk Zpz_sc00667.1.g00040.1.sm.mk Zpz_sc01314.1.g00240.1.sm.mk Zpz_sc09330.1.g00010.1.sm.mk Zpz_sc00907.1.g00210.1.am.mkhc Zpz_sc00550.1.g00200.1.sm.mkhc Zpz_sc01355.1.g00010.1.sm.mk Zpz_sc02595.1.g00050.1.sm.mk
Zpz_sc01323.1.g00180.1.sm.mk Zpz_sc01006.1.g00100.1.sm.mkhc Zpz_sc02669.1.g00010.1.am.mk Zpz_sc00811.1.g00090.1.sm.mkhc Zpz_sc00165.1.g00440.1.am.mk Zpz_sc00260.1.g00240.1.sm.mkhc Zpz_sc01816.1.g00040.1.sm.mkhc Zpz_sc00819.1.g00070.1.am.mkhc Zpz_sc00301.1.g00070.1.sm.mkhc Zpz_sc02191.1.g00120.1.am.mkhc Zpz_sc02493.1.g00060.1.sm.mk Zpz_sc01050.1.g00020.1.sm.mk Zpz_sc01655.1.g00080.1.sm.mkhc Zpz_sc00373.1.g00040.1.am.mk Zpz_sc01053.1.g00020.1.sm.mk Zpz_sc02761.1.g00020.1.am.mkhc Zpz_sc01943.1.g00030.1.sm.mk Zpz_sc02628.1.g00010.1.sm.mkhc Zpz_sc00031.1.g01190.1.sm.mk Zpz_sc03298.1.g00020.1.am.mk Zpz_sc01217.1.g00080.1.sm.mkhc Zpz_sc02826.1.g00040.1.sm.mkhc Zpz_sc00595.1.g00090.1.sm.mkhc Zpz_sc03073.1.g00080.1.am.mk Zpz_sc03613.1.g00050.1.am.mk
Zpz_sc01567.1.g00070.1.am.mk Zpz_sc00410.1.g00370.1.sm.mk Zpz_sc00143.1.g00250.1.sm.mkhc Zpz_sc01841.1.g00040.1.sm.mkhc Zpz_sc00557.1.g00210.1.am.mk Zpz_sc00224.1.g00120.1.am.mk Zpz_sc00819.1.g00090.1.sm.mkhc Zpz_sc00371.1.g00100.1.sm.mk Zpz_sc00002.1.g01230.1.am.mk Zpz_sc01056.1.g00190.1.sm.mk Zpz_sc00007.1.g01450.1.sm.mkhc Zpz_sc00237.1.g00360.1.am.mk Zpz_sc00084.1.g00140.1.am.mk Zpz_sc00254.1.g00050.1.sm.mk Zpz_sc00245.1.g00130.1.sm.mk Zpz_sc00904.1.g00050.1.am.mkhc Zpz_sc00797.1.g00160.1.am.mkhc Zpz_sc00017.1.g01460.1.am.mk Zpz_sc00553.1.g00190.1.am.mk Zpz_sc04657.1.g00020.1.am.mk Zpz_sc02953.1.g00050.1.am.mk Zpz_sc00210.1.g00510.1.sm.mk Zpz_sc00868.1.g00100.1.es.mkhc Zpz_sc03634.1.g00020.1.sm.mk Zpz_sc00096.1.g00330.1.sm.mk
Zpz_sc00930.1.g00220.1.am.mk Zpz_sc00948.1.g00150.1.am.mk Zpz_sc00086.1.g00730.1.am.mk Zpz_sc02706.1.g00060.1.am.mk Zpz_sc00185.1.g00090.1.sm.mkhc Zpz_sc03668.1.g00080.1.am.mk Zpz_sc04020.1.g00060.1.am.mk Zpz_sc00195.1.g00250.1.es.mkhc Zpz_sc01088.1.g00050.1.am.mk Zpz_sc02166.1.g00020.1.am.mk Zpz_sc00103.1.g00550.1.am.mk Zpz_sc00361.1.g00190.1.sm.mkhc Zpz_sc00670.1.g00260.1.sm.mkhc Zpz_sc00881.1.g00060.1.sm.mk Zpz_sc01858.1.g00010.1.am.mk Zpz_sc00161.1.g00300.1.sm.mkhc Zpz_sc05388.1.g00020.1.am.mk Zpz_sc01705.1.g00050.1.sm.mk Zpz_sc04626.1.g00020.1.am.mk Zpz_sc01710.1.g00080.1.am.mk Zpz_sc00040.1.g00640.1.sm.mkhc Zpz_sc01297.1.g00190.1.sm.mk Zpz_sc03565.1.g00020.1.am.mk Zpz_sc01998.1.g00070.1.sm.mkhc Zpz_sc00838.1.g00110.1.am.mk
Zpz_sc01938.1.g00050.1.sm.mkhc Zpz_sc01032.1.g00050.1.sm.mk Zpz_sc01612.1.g00080.1.am.mk Zpz_sc02162.1.g00060.1.sm.mk Zpz_sc00053.1.g00630.1.am.mk Zpz_sc00125.1.g00070.1.am.mk Zpz_sc00092.1.g00070.1.am.mk Zpz_sc00337.1.g00290.1.sm.mkhc Zpz_sc00090.1.g00300.1.am.mk Zpz_sc00039.1.g00730.1.am.mk Zpz_sc00879.1.g00080.1.sm.mkhc Zpz_sc00562.1.g00170.1.sm.mk Zpz_sc00017.1.g00150.1.sm.mkhc Zpz_sc00192.1.g00470.1.am.mk Zpz_sc00124.1.g00130.1.am.mk Zpz_sc00197.1.g00160.1.sm.mkhc Zpz_sc05019.1.g00020.1.sm.mkhc Zpz_sc03885.1.g00010.1.sm.mkhc Zpz_sc00798.1.g00010.1.am.mk Zpz_sc00029.1.g00270.1.sm.mkhc Zpz_sc00533.1.g00310.1.sm.mkhc Zpz_sc00072.1.g00180.1.sm.mk Zpz_sc03700.1.g00030.1.am.mk Zpz_sc01325.1.g00140.1.am.mk Zpz_sc01258.1.g00170.1.sm.mkhc
Zpz_sc00851.1.g00180.1.sm.mkhc Zpz_sc01142.1.g00150.1.am.mk Zpz_sc00401.1.g00150.1.sm.mkhc Zpz_sc01623.1.g00010.1.sm.mkhc Zpz_sc00013.1.g01180.1.am.mkhc Zpz_sc03118.1.g00050.1.sm.mk Zpz_sc01148.1.g00020.1.am.mk Zpz_sc00464.1.g00190.1.am.mk Zpz_sc01121.1.g00200.1.am.mk Zpz_sc00105.1.g00350.1.sm.mk Zpz_sc00621.1.g00210.1.am.mk Zpz_sc00315.1.g00060.1.am.mk Zpz_sc07963.1.g00010.1.am.mk Zpz_sc01162.1.g00200.1.sm.mkhc Zpz_sc03415.1.g00030.1.sm.mk Zpz_sc05386.1.g00030.1.am.mk Zpz_sc00240.1.g00200.1.sm.mk Zpz_sc01864.1.g00060.1.am.mk Zpz_sc00840.1.g00010.1.sm.mk Zpz_sc01221.1.g00020.1.sm.mk Zpz_sc04208.1.g00020.1.am.mk Zpz_sc01719.1.g00060.1.sm.mk Zpz_sc01042.1.g00250.1.am.mk Zpz_sc00113.1.g00390.1.am.mk Zpz_sc00314.1.g00270.1.sm.mkhc
Zpz_sc00782.1.g00060.1.sm.mkhc Zpz_sc01676.1.g00080.1.am.mk Zpz_sc00030.1.g00730.1.am.mk Zpz_sc05576.1.g00010.1.am.mk Zpz_sc01200.1.g00080.1.es.mkhc Zpz_sc02807.1.g00030.1.sm.mkhc Zpz_sc05320.1.g00030.1.am.mk Zpz_sc00113.1.g00660.1.sm.mkhc Zpz_sc00196.1.g00480.1.sm.mk Zpz_sc02009.1.g00080.1.sm.mkhc Zpz_sc00064.1.g00490.1.sm.mk Zpz_sc01092.1.g00110.1.sm.mkhc Zpz_sc00274.1.g00030.1.sm.mk Zpz_sc00483.1.g00010.1.sm.mk Zpz_sc05195.1.g00020.1.sm.mk Zpz_sc00134.1.g00600.1.sm.mk Zpz_sc01360.1.g00190.1.sm.mkhc Zpz_sc00334.1.g00090.1.am.mkhc Zpz_sc02941.1.g00050.1.sm.mk Zpz_sc00695.1.g00230.1.am.mk Zpz_sc02979.1.g00080.1.am.mk Zpz_sc00200.1.g00440.1.sm.mkhc Zpz_sc01416.1.g00020.1.am.mk Zpz_sc02453.1.g00040.1.am.mk Zpz_sc01583.1.g00020.1.am.mk
Zpz_sc02213.1.g00120.1.sm.mkhc Zpz_sc00206.1.g00160.1.am.mk Zpz_sc00171.1.g00580.1.sm.mkhc Zpz_sc00058.1.g00850.1.sm.mk Zpz_sc11830.1.g00010.1.am.mk Zpz_sc00039.1.g00780.1.sm.mkhc Zpz_sc01212.1.g00080.1.am.mk Zpz_sc02004.1.g00050.1.am.mk Zpz_sc02636.1.g00080.1.sm.mkhc Zpz_sc02951.1.g00070.1.am.mk Zpz_sc00558.1.g00170.1.am.mk Zpz_sc01352.1.g00060.1.am.mk Zpz_sc00045.1.g00200.1.sm.mkhc Zpz_sc00999.1.g00100.1.am.mk Zpz_sc03776.1.g00030.1.am.mk Zpz_sc01561.1.g00020.1.sm.mk Zpz_sc02471.1.g00090.1.am.mk Zpz_sc01089.1.g00150.1.am.mk Zpz_sc00029.1.g00620.1.sm.mkhc Zpz_sc00212.1.g00050.1.am.mk Zpz_sc11145.1.g00010.1.sm.mk Zpz_sc02937.1.g00050.1.sm.mk Zpz_sc01009.1.g00030.1.am.mk Zpz_sc02573.1.g00010.1.am.mk Zpz_sc00358.1.g00230.1.sm.mkhc
Zpz_sc00135.1.g00160.1.am.mk Zpz_sc04108.1.g00020.1.sm.mk Zpz_sc02475.1.g00090.1.am.mk Zpz_sc00120.1.g00850.1.sm.mkhc Zpz_sc02572.1.g00060.1.sm.mkhc Zpz_sc00679.1.g00080.1.am.mk Zpz_sc02348.1.g00060.1.am.mk Zpz_sc00301.1.g00230.1.am.mk Zpz_sc08297.1.g00010.1.am.mk Zpz_sc00633.1.g00410.1.am.mk Zpz_sc00372.1.g00350.1.sm.mk Zpz_sc00515.1.g00150.1.am.mk Zpz_sc00038.1.g00130.1.sm.mk Zpz_sc01617.1.g00040.1.am.mk Zpz_sc00115.1.g00080.1.sm.mkhc Zpz_sc00684.1.g00090.1.sm.mkhc Zpz_sc00346.1.g00130.1.sm.mk Zpz_sc00060.1.g00040.1.sm.mkhc Zpz_sc00598.1.g00060.1.sm.mkhc Zpz_sc00671.1.g00260.1.sm.mk Zpz_sc01327.1.g00110.1.sm.mkhc Zpz_sc02307.1.g00180.1.sm.mk Zpz_sc03204.1.g00010.1.am.mk Zpz_sc05214.1.g00040.1.am.mk Zpz_sc00366.1.g00100.1.am.mk
Zpz_sc00568.1.g00060.1.am.mk Zpz_sc00436.1.g00110.1.am.mk Zpz_sc00851.1.g00050.1.sm.mk Zpz_sc00030.1.g00820.1.am.mk Zpz_sc00380.1.g00100.1.am.mk Zpz_sc02312.1.g00020.1.am.mk Zpz_sc01485.1.g00020.1.am.mk Zpz_sc00730.1.g00240.1.am.mk Zpz_sc00089.1.g00330.1.am.mk Zpz_sc00049.1.g00340.1.sm.mk Zpz_sc00134.1.g00330.1.am.mkhc Zpz_sc04946.1.g00020.1.am.mk Zpz_sc01068.1.g00130.1.am.mk Zpz_sc02073.1.g00050.1.am.mk Zpz_sc00322.1.g00040.1.sm.mk Zpz_sc00345.1.g00010.1.am.mk Zpz_sc02679.1.g00040.1.am.mk Zpz_sc00336.1.g00230.1.am.mk Zpz_sc00124.1.g00630.1.am.mkhc Zpz_sc01676.1.g00120.1.sm.mkhc Zpz_sc04659.1.g00050.1.am.mk Zpz_sc03028.1.g00050.1.sm.mkhc Zpz_sc01720.1.g00030.1.sm.mkhc Zpz_sc02013.1.g00100.1.sm.mkhc Zpz_sc04353.1.g00010.1.am.mkhc
Zpz_sc00153.1.g00060.1.sm.mkhc Zpz_sc01843.1.g00060.1.am.mkhc Zpz_sc00448.1.g00290.1.am.mk Zpz_sc01221.1.g00050.1.sm.mk Zpz_sc03887.1.g00010.1.am.mk Zpz_sc03569.1.g00020.1.sm.mk Zpz_sc00243.1.g00350.1.sm.mkhc Zpz_sc01271.1.g00070.1.sm.mkhc Zpz_sc01572.1.g00090.1.es.mkhc Zpz_sc01188.1.g00120.1.am.mk Zpz_sc00481.1.g00250.1.sm.mk Zpz_sc00134.1.g00690.1.sm.mkhc Zpz_sc01150.1.g00110.1.sm.mkhc Zpz_sc02256.1.g00100.1.sm.mkhc Zpz_sc03168.1.g00010.1.sm.mkhc Zpz_sc03787.1.g00010.1.sm.mkhc Zpz_sc01118.1.g00030.1.am.mk Zpz_sc00429.1.g00190.1.sm.mk Zpz_sc00367.1.g00030.1.am.mk Zpz_sc04223.1.g00050.1.sm.mk Zpz_sc01733.1.g00110.1.sm.mk Zpz_sc00725.1.g00050.1.am.mk Zpz_sc00016.1.g00870.1.sm.mkhc Zpz_sc00259.1.g00500.1.am.mk Zpz_sc03988.1.g00050.1.sm.mk
